Pentose and glucuronate interconversion in Paenibacillus antri

Class: Carbohydrate metabolism. Proteins placed by automatic annotation (unreviewed entries).

Member: glucuronate isomerase (EC 5.3.1.12). Genes: uxaC (FE782_05660, A0A5R9GAW0)
  D-glucuronate = D-fructuronate [RHEA:13049]
  aldehydo-D-galacturonate = keto-D-tagaturonate [RHEA:27702]
Member: mannonate dehydratase (EC 4.2.1.8). Genes: uxuA (FE782_26995, A0A5R9FYG8)
  D-mannonate = 2-dehydro-3-deoxy-D-gluconate + H2O [RHEA:20097]
